alpha-Linolenic acid metabolism - Novilysobacter ciconiae
KEGG pathway lcic00592
Organism: Novilysobacter ciconiae (Prokaryotes > Bacteria > other Gammaproteobacteria > Novilysobacter)
Derived from the reference map by orthology, which does not show that the pathway is active here.
Only part of this genome's gene assignments is listed here.
Class: Metabolism > Lipid metabolism

Reactions:
* 3-Oxo-OPC8-CoA => OPC6-CoA. OPC6-CoA + Acetyl-CoA <=> CoA + 3-Oxo-OPC8-CoA (R07891, EC 2.3.1.16). Catalysed by acetyl-CoA acyltransferase: INQ41_06480.
* 3-Oxo-OPC6-CoA => OPC4-CoA. OPC4-CoA + Acetyl-CoA <=> CoA + 3-Oxo-OPC6-CoA (R07895, EC 2.3.1.16). Catalysed by acetyl-CoA acyltransferase: INQ41_06480.
* 3-Oxo-OPC4-CoA => (+)-7-Isojasmonic acid CoA. (+)-7-Isojasmonic acid CoA + Acetyl-CoA <=> CoA + 3-Oxo-OPC4-CoA (R07899, EC 2.3.1.16). Catalysed by acetyl-CoA acyltransferase: INQ41_06480.
* Phosphatidylcholine => (9Z,12Z,15Z)-Octadecatrienoic acid. Phosphatidylcholine + H2O <=> 1-Acyl-sn-glycero-3-phosphocholine + (9Z,12Z,15Z)-Octadecatrienoic acid (R07859, EC 3.1.1.4). Catalysed by phospholipase A1/A2: INQ41_06065.
* Phosphatidylcholine => (9Z,12Z,15Z)-Octadecatrienoic acid. Phosphatidylcholine + H2O <=> 2-Acyl-sn-glycero-3-phosphocholine + (9Z,12Z,15Z)-Octadecatrienoic acid (R07860, EC 3.1.1.32). Catalysed by phospholipase A1/A2: INQ41_06065.
